Vesicle trafficking > post-Golgi trafficking > vesicle tethering > RAB-GTPase membrane association > RAB-GDI displacement factor (GDF) activities > B-G-class Rab-GDF protein
Malus domestica, MapMan bin assignment (PLAZA 5.0)

Identifier: 22.3.4.4.3.2
Parent bin: Vesicle trafficking > post-Golgi trafficking > vesicle tethering > RAB-GTPase membrane association > RAB-GDI displacement factor (GDF) activities

Genes assigned to this bin (17):
- MD13G1205600
- MD04G1225900
- MD10G1191700
- MD04G1166500
- MD07G1228200
- MD12G1243000
- MD15G1205600
- MD17G1045700
- MD16G1207300
- MD05G1024600
- MD01G1159700
- MD11G1046400
- MD17G1175300
- MD02G1076900
- MD05G1204600
- MD03G1056700
- MD08G1228100
